# Photosynthesis - antenna proteins - Gloeomargaritales cyanobacterium VI4D9
KEGG pathway gcy00196
Organism: Gloeomargaritales cyanobacterium VI4D9 (Prokaryotes > Bacteria > Cyanobacteriota > unclassified Gloeomargaritales)
Derived from the reference map by orthology, which does not show that the pathway is active here.
Class: Metabolism > Energy metabolism

The chlorophyll-binding subunits of photosystems I and II are internal antenna light-harvesting proteins of oxygenic photosynthesis. The antenna proteins that exist in phycobilisomes in cyanobacteria and light-harvesting chlorophyll protein complexes in green plants act as peripheral antenna systems, enabling more efficient absorption of light energy.

Genes
  LQF76_00340: allophycocyanin subunit beta [K02093]
  LQF76_00345: allophycocyanin subunit alpha-B [K02095]
  apcB (LQF76_01280): allophycocyanin subunit beta [K02097]
  LQF76_04835: HEAT repeat domain-containing protein [K02289; EC 4.4.1.32]
  LQF76_05360: phycobilisome rod-core linker polypeptide [K02096]
  LQF76_05760: phycobilisome linker polypeptide [K02286]
  cpcA (LQF76_05765): phycocyanin subunit alpha [K02284]
  LQF76_05770: phycocyanin subunit beta [K02285]
  LQF76_05775: phycobilisome rod-core linker polypeptide [K02290]
  apcA (LQF76_06555): allophycocyanin subunit alpha [K02092]
  apcB (LQF76_06560): allophycocyanin subunit beta [K02093]
  LQF76_06565: phycobilisome linker polypeptide [K02094]
  LQF76_07090: HEAT repeat domain-containing protein [K02288; EC 4.4.1.32]
  LQF76_07095: phycobilisome linker polypeptide [K02287]
  LQF76_12720: allophycocyanin subunit alpha-B [K02095]
  LQF76_12925: phycobilisome rod-core linker polypeptide [K02290]
  LQF76_15070: phycobilisome linker polypeptide [K02286]

Related pathways
  Photosynthesis
